# Protein export - Vibrio nigripulchritudo
KEGG pathway vni03060
Organism: Vibrio nigripulchritudo (Prokaryotes > Bacteria > other Gammaproteobacteria > Vibrio)
The steps and any description are KEGG's general ones. This genome's genes are matched to them by orthology.
Class: Genetic Information Processing > Folding, sorting and degradation

[Genes]
secY (VIBNI_A3158): Preprotein translocase subunit secY [K03076]
secE (VIBNI_A3333): Preprotein translocase subunit secE [K03073]
secG (VIBNI_A2800): Protein-export membrane protein secG [K03075]
secD (VIBNI_A0427): Protein-export membrane protein secD [K03072]
VIBNI_B1845: putative Preprotein translocase subunit SecD [K03072]
secF (VIBNI_A0428): Protein-export membrane protein secF [K03074]
VIBNI_B1846: putative SecD/SecF/SecDF export membrane protein [K03074]
yajC (VIBNI_A0426): SecYEG protein translocase auxillary subunit [K03210]
oxaA (VIBNI_A3886): Inner membrane protein oxaA [K03217]
secA (VIBNI_A0237): Protein translocase subunit secA [K03070; EC 7.4.2.8]
secB (VIBNI_A3627): Protein-export protein secB [K03071]
ffh (VIBNI_A0164): Signal recognition particle protein [K03106; EC 3.6.5.4]
VIBNI_AmiscRNA_12: SRP_bact [K01983]
ftsY (VIBNI_A3739): Cell division protein ftsY homolog [K03110]
tatA (VIBNI_A3413): Sec-independent protein translocase protein tatA [K03116]
VIBNI_A3412: putative Sec-independent protein translocase protein tatB homolog [K03117]
tatC (VIBNI_A3411): Sec-independent protein translocase protein tatC [K03118]
lepB (VIBNI_A0113): Signal peptidase I [K03100; EC 3.4.21.89]
lspA (VIBNI_A0360): Lipoprotein signal peptidase [K03101; EC 3.4.23.36]
